# Solute transport > carrier-mediated transport (part 2 of 2)

Organism: Digitaria exilis
Source: MapMan bin assignment (PLAZA 5.0)

Solute transport > carrier-mediated transport > MFS superfamily, continued:
Dexi9A01G0042890, Dexi2A01G0030120, Dexi1A01G0023240, Dexi9B01G0048720, DexiUA01G0024520, Dexi9B01G0026010, Dexi4A01G0024420, Dexi7B01G0013000, Dexi5B01G0017520, Dexi5A01G0035790, Dexi5B01G0033940, Dexi7A01G0023160, Dexi6B01G0018460, Dexi7B01G0009230, Dexi3A01G0036850, Dexi7B01G0011630, Dexi7A01G0010840, Dexi7B01G0014230, Dexi7A01G0019920, Dexi9B01G0026030, Dexi4B01G0004380, Dexi9A01G0046990, Dexi5A01G0027740, Dexi9A01G0044260, Dexi9B01G0017580,
Dexi5B01G0033950, Dexi7B01G0016730, Dexi9A01G0029380, Dexi1B01G0031090, Dexi2A01G0016260, Dexi7B01G0009280, Dexi7B01G0012420, Dexi7A01G0010850, Dexi2A01G0032580, Dexi3A01G0030980, Dexi4A01G0005790, Dexi5B01G0013510, Dexi7A01G0008400, Dexi2B01G0012820, Dexi2A01G0023670, Dexi7B01G0015770, Dexi7B01G0002510, Dexi5B01G0031270, Dexi7B01G0005490, Dexi9A01G0025210, DexiUA01G0002310, Dexi7A01G0014990, Dexi9B01G0020570, Dexi6A01G0001490, Dexi5A01G0027750,
Dexi5B01G0016860, Dexi8A01G0003090, Dexi9A01G0042510, Dexi9A01G0031220, Dexi9B01G0023330, Dexi3B01G0023720, Dexi5B01G0017690, Dexi9B01G0043530, Dexi3A01G0022220, Dexi5B01G0012520, Dexi5A01G0017170, Dexi1B01G0009510, Dexi9A01G0026970, Dexi3A01G0001940, Dexi5A01G0031000, Dexi1B01G0015070, Dexi9A01G0022350, Dexi7B01G0012230, Dexi4A01G0009840, Dexi1B01G0008530, Dexi9B01G0046320, Dexi3B01G0028200, Dexi9A01G0005400, Dexi2B01G0006400, Dexi3A01G0027340,
Dexi5A01G0036400, Dexi4B01G0012900, Dexi9B01G0041030, Dexi3A01G0001960, Dexi9B01G0029140, Dexi3A01G0022950, Dexi9A01G0049740, Dexi9A01G0003020, Dexi5A01G0033720, Dexi7B01G0022420, Dexi5A01G0017750, Dexi9A01G0041890, Dexi5B01G0013390, Dexi7B01G0000440, Dexi3A01G0036670, Dexi5A01G0000150, Dexi1A01G0024160, Dexi7A01G0011490, DexiUA01G0010610, Dexi7B01G0011620, Dexi3A01G0015620, Dexi9A01G0020970, Dexi1B01G0017040, Dexi9B01G0046330, Dexi8B01G0008560,
Dexi2A01G0000380, DexiUA01G0000240, Dexi7B01G0002500, Dexi5B01G0033930, Dexi9A01G0020990, Dexi7B01G0002340, Dexi1A01G0022530, DexiUA01G0016400, Dexi5A01G0035830, Dexi2A01G0013740, Dexi2B01G0009850, Dexi3A01G0031010, Dexi2A01G0017520, Dexi9A01G0004970, Dexi1B01G0022230, Dexi1A01G0018470, Dexi6B01G0008070, Dexi3B01G0032450, Dexi1A01G0022840, Dexi4A01G0012850, Dexi3B01G0022930, Dexi7B01G0013960, Dexi3B01G0000410, Dexi2B01G0030290, Dexi9B01G0002730,
Dexi1B01G0020890, Dexi2A01G0031350, Dexi9A01G0027660, Dexi3A01G0024020, Dexi8B01G0001840, Dexi3A01G0027240, Dexi9A01G0013310, Dexi2A01G0016250, Dexi2B01G0012810, Dexi7B01G0009210, Dexi4A01G0010780, Dexi2B01G0023070, Dexi7B01G0009300, Dexi6A01G0010460, Dexi5A01G0035820, Dexi4A01G0001740, Dexi9B01G0026570, Dexi9B01G0010420, Dexi7B01G0023860, Dexi8B01G0012610, Dexi9A01G0012990, Dexi9A01G0002990, Dexi6B01G0004090, Dexi9B01G0027820, Dexi3A01G0025250,
Dexi3A01G0006430, Dexi2B01G0005290, Dexi9A01G0027010, Dexi9B01G0015470, Dexi3B01G0024660, Dexi8A01G0007980, Dexi3B01G0024710, Dexi2B01G0010510, Dexi7B01G0008170, Dexi2B01G0030240, Dexi7B01G0000460, Dexi6B01G0001320, Dexi9B01G0049270, Dexi7B01G0009260, Dexi9A01G0027110, Dexi5B01G0027930, Dexi1A01G0018120, Dexi3B01G0006030, Dexi8A01G0005890, Dexi2A01G0005660, Dexi1A01G0008750, Dexi1B01G0022760, Dexi9B01G0004720, Dexi3A01G0031000, Dexi5B01G0027160,
Dexi9A01G0026120, Dexi1B01G0016870, Dexi9B01G0028230, Dexi2B01G0030250, Dexi5B01G0008300, Dexi5A01G0032790, Dexi9A01G0041910

Solute transport > carrier-mediated transport > manganese/calcium cation transporter (BICAT) (9):
- Dexi5A01G0000990
- Dexi6A01G0014280
- Dexi6A01G0019170
- Dexi6B01G0012570
- Dexi7A01G0001150
- Dexi7B01G0001250
- Dexi7B01G0002090
- Dexi8B01G0008800
- DexiUA01G0009300

Solute transport > carrier-mediated transport > fatty acid transporter (FAX) (3):
Dexi7A01G0021350 Dexi9A01G0017610 Dexi9B01G0017310

Solute transport > carrier-mediated transport > MPC pyruvate carrier complex (8):
Dexi5A01G0024930, Dexi6A01G0013100, Dexi6B01G0011300, Dexi9A01G0030030, Dexi9B01G0028930, DexiUA01G0011370, DexiUA01G0019690, DexiUA01G0026440

Solute transport > carrier-mediated transport > plastidial nitrite transporter (NITR2) (2):
- Dexi9A01G0013080
- Dexi9B01G0015370

Solute transport > carrier-mediated transport > plastidial iron permease (PIC1) (4):
- Dexi4B01G0018020
- Dexi4A01G0018410
- Dexi1A01G0007070
- Dexi1B01G0006790

Solute transport > carrier-mediated transport > choline transporter (CHER/CTL1) (4):
Dexi6B01G0000040, Dexi7A01G0023360, Dexi6A01G0000130, Dexi7B01G0024000

Solute transport > carrier-mediated transport > APC superfamily (308):
Dexi1B01G0024630 Dexi1B01G0021080 Dexi2A01G0002520 Dexi9B01G0017140 Dexi5A01G0025310 Dexi5B01G0034570 Dexi3A01G0026620 Dexi6A01G0009460 Dexi9B01G0045770 Dexi4A01G0009130 Dexi2A01G0000110 Dexi5B01G0002340 Dexi8B01G0005280 DexiUA01G0006030 Dexi3A01G0022210 Dexi7B01G0022110 Dexi5A01G0034500 Dexi2B01G0007290 Dexi7A01G0001420 Dexi9B01G0033090 Dexi8A01G0003380 Dexi2A01G0007980 Dexi9B01G0025410 Dexi3B01G0034800 Dexi2A01G0011870
Dexi6B01G0002270 Dexi9A01G0034340 Dexi5B01G0034330 Dexi5A01G0014200 Dexi9B01G0033070 Dexi6B01G0004750 Dexi4A01G0015200 Dexi5A01G0004230 Dexi4B01G0011320 Dexi7B01G0007840 Dexi9A01G0015460 Dexi9A01G0017440 Dexi7A01G0005290 Dexi3A01G0006870 Dexi2B01G0007090 Dexi1B01G0021660 Dexi5B01G0019420 DexiUA01G0000300 Dexi4B01G0011580 Dexi5B01G0016010 Dexi5A01G0033050 Dexi5A01G0019150 Dexi9A01G0023090 Dexi1A01G0013140 Dexi5B01G0004280
Dexi1A01G0013270 Dexi9B01G0013460 Dexi7B01G0006260 Dexi1B01G0014430 Dexi5B01G0025560 Dexi5B01G0019430 Dexi7B01G0016240 Dexi8B01G0005250 Dexi1A01G0026060 Dexi5B01G0036070 Dexi3A01G0004740 Dexi5B01G0033130 Dexi9A01G0041430 Dexi6A01G0002370 Dexi5A01G0032960 Dexi2A01G0016550 Dexi2A01G0007770 Dexi5B01G0037850 Dexi3A01G0027350 Dexi9B01G0013680 Dexi1B01G0021960 Dexi1A01G0025730 Dexi3B01G0022910 Dexi1B01G0024930 Dexi9A01G0003580
Dexi3B01G0035280 Dexi9A01G0002970 Dexi5B01G0034320 Dexi9A01G0026480 Dexi3A01G0004760 Dexi7A01G0009500 Dexi1B01G0028590 Dexi5A01G0019140 Dexi9A01G0017420 Dexi7B01G0010380 Dexi9B01G0017130 Dexi2B01G0013970 Dexi4A01G0015210 Dexi3B01G0004780 Dexi6A01G0005100 Dexi1B01G0007100 Dexi2B01G0000090 Dexi4B01G0015300 Dexi1B01G0023330 Dexi9A01G0034350 Dexi3B01G0015360 Dexi9B01G0003320 Dexi6B01G0010170 Dexi3A01G0015130 Dexi8B01G0008520
Dexi5B01G0019860 Dexi5A01G0019660 Dexi3B01G0027480 Dexi2B01G0025710 Dexi5A01G0020640 Dexi5A01G0004150 Dexi8A01G0006160 Dexi3A01G0006650 Dexi8A01G0004340 Dexi9A01G0034330 Dexi3A01G0033810 Dexi8A01G0009570 Dexi7A01G0014230 Dexi7A01G0003530 Dexi9A01G0034320 Dexi1B01G0025130 Dexi3A01G0033370 Dexi4B01G0015270 Dexi8B01G0003740 Dexi5B01G0004860 Dexi3B01G0028300 Dexi7B01G0009870 Dexi2B01G0035680 Dexi7B01G0006230 Dexi7A01G0008830
Dexi7B01G0001260 Dexi7B01G0005240 Dexi9B01G0022530 Dexi3B01G0006620 Dexi5A01G0004180 Dexi7A01G0018650 Dexi6B01G0008210 Dexi3B01G0023030 Dexi1A01G0022810 Dexi4B01G0009740 Dexi1A01G0002700 Dexi3B01G0006860 DexiUA01G0026300 Dexi4A01G0003050 Dexi9B01G0033100 Dexi7A01G0005320 DexiUA01G0005460 Dexi4A01G0020480 Dexi4A01G0011300 Dexi6A01G0012900 Dexi4A01G0018220 Dexi9B01G0022320 Dexi3B01G0004610 Dexi9A01G0017430 Dexi3B01G0004810
Dexi1A01G0002880 Dexi3B01G0035390 Dexi3A01G0035900 Dexi6B01G0011940 Dexi3B01G0004800 Dexi5A01G0031070 Dexi4A01G0015220 Dexi1A01G0013150 Dexi5B01G0038310 Dexi2B01G0008330 Dexi3B01G0037210 Dexi3A01G0033700 Dexi5A01G0031060 Dexi9B01G0002690 Dexi3A01G0013110 Dexi1B01G0024920 Dexi3A01G0032580 Dexi2A01G0013190 Dexi2B01G0011160 Dexi1B01G0025920 Dexi3B01G0024180 Dexi3B01G0005330 Dexi3B01G0003480 Dexi9B01G0043610 Dexi5A01G0038000
Dexi9A01G0022850 Dexi6B01G0008000 Dexi5A01G0034210 Dexi6A01G0009960 Dexi7A01G0021700 Dexi5A01G0033060 Dexi6B01G0008870 Dexi7A01G0015510 Dexi7B01G0019420 Dexi2B01G0000050 Dexi5B01G0004250 DexiUA01G0003490 Dexi6B01G0011090 Dexi8B01G0005270 Dexi3A01G0035280 Dexi4B01G0019920 Dexi3A01G0022320 Dexi9A01G0041090 Dexi5A01G0038490 Dexi4A01G0013880 Dexi1A01G0029560 Dexi4B01G0009470 Dexi1A01G0015380 Dexi9A01G0044350 Dexi8A01G0006140
Dexi3B01G0037820 Dexi9B01G0015800 Dexi2B01G0015590 Dexi9B01G0035180 Dexi2A01G0014950 Dexi1A01G0000280 Dexi5B01G0020720 Dexi7B01G0016410 Dexi3A01G0004560 Dexi4B01G0009460 Dexi7B01G0004390 Dexi9A01G0034360 Dexi6A01G0013680 Dexi5B01G0038300 DexiUA01G0007110 Dexi4B01G0003270 Dexi5B01G0033210 Dexi5A01G0027630 Dexi5A01G0038430 Dexi2B01G0035080 Dexi3A01G0006860 Dexi4A01G0011040 Dexi5B01G0014360 Dexi3B01G0034110 Dexi2B01G0017950
Dexi9B01G0040200 DexiUA01G0013010 Dexi5A01G0034190 Dexi7B01G0022370 Dexi5A01G0004690 DexiUA01G0007020 Dexi2A01G0036880 Dexi3B01G0004820 Dexi5A01G0002260 Dexi2A01G0016470 Dexi1A01G0022300 Dexi8B01G0003000 Dexi7B01G0004370 Dexi9A01G0044340 Dexi6B01G0002260 Dexi6B01G0002300 Dexi2B01G0002340 Dexi3A01G0003470 Dexi6A01G0009280 Dexi6B01G0014090 Dexi3A01G0022200 Dexi4A01G0020700 Dexi1B01G0000170 Dexi4B01G0017710 Dexi3A01G0005330
Dexi6A01G0002390 Dexi9B01G0043620 Dexi3B01G0013380 Dexi4A01G0009110 Dexi9B01G0025400 Dexi7A01G0015700 Dexi9A01G0034310 Dexi9B01G0033060 Dexi7B01G0021920 Dexi7A01G0021220 Dexi5B01G0031330 Dexi2A01G0019170 Dexi6A01G0002360 Dexi9B01G0033080 Dexi5B01G0021740 Dexi3B01G0006870 Dexi2A01G0027060 Dexi3A01G0002050 Dexi5A01G0019160 Dexi9B01G0013020 Dexi5B01G0027830 Dexi4A01G0009370 Dexi6A01G0007470 Dexi1B01G0002990 Dexi2A01G0000050
Dexi9A01G0036500 Dexi1A01G0024290 Dexi5B01G0033110 Dexi7B01G0009720 Dexi4B01G0017810 DexiUA01G0013080 Dexi7A01G0008960 Dexi6B01G0002290 Dexi3B01G0022920 Dexi5B01G0033200 Dexi7A01G0000810 Dexi1A01G0007300 Dexi4B01G0015290 Dexi7B01G0015110 Dexi5A01G0031050 Dexi2A01G0036420 Dexi9B01G0043630 Dexi6A01G0011950 Dexi5A01G0015820 Dexi3A01G0004750 Dexi9A01G0012600 Dexi3A01G0023480 Dexi9A01G0014930 Dexi9A01G0015060 Dexi3B01G0035190
Dexi7B01G0001750 Dexi7A01G0006850 Dexi8B01G0001930 Dexi5B01G0031320 Dexi7A01G0003550 Dexi7B01G0002320 Dexi9B01G0040640 Dexi5B01G0038360

Solute transport > carrier-mediated transport > MOP superfamily (133):
- Dexi5A01G0036830
- Dexi3B01G0017410
- Dexi9A01G0017490
- Dexi9A01G0017520
- Dexi5A01G0014970
- Dexi5A01G0028060
- Dexi8A01G0000390
- DexiUA01G0002100
- Dexi9B01G0000300
- Dexi1A01G0001880
- Dexi6B01G0014990
- Dexi5A01G0012250
- Dexi1B01G0011920
- Dexi2A01G0020190
- DexiUA01G0016160
- Dexi7A01G0003670
- Dexi9B01G0017200
- Dexi9A01G0026760
- Dexi3A01G0016970
- Dexi5B01G0012580
- Dexi8A01G0016420
- Dexi3A01G0000370
- Dexi2A01G0020180
- Dexi9A01G0001720
- Dexi5A01G0014550
- Dexi5B01G0036710
- DexiUA01G0005970
- Dexi9B01G0017590
- Dexi5B01G0028280
- Dexi2B01G0023670
- Dexi6B01G0014980
- Dexi9B01G0025750
- Dexi8B01G0000400
- Dexi1A01G0012070
- Dexi9B01G0017170
- Dexi2B01G0026840
- Dexi4A01G0013250
- Dexi6B01G0019790
- Dexi9A01G0017530
- Dexi9A01G0025360
- Dexi9A01G0023010
- Dexi4B01G0013310
- Dexi9A01G0042930
- Dexi1B01G0011760
- Dexi5B01G0028520
- Dexi2A01G0013430
- Dexi2A01G0020480
- Dexi9B01G0017230
- Dexi9B01G0012420
- Dexi2B01G0019030
- Dexi1A01G0012260
- Dexi4B01G0013320
- Dexi2B01G0000530
- Dexi2A01G0020170
- Dexi2B01G0012590
- Dexi9B01G0042040
- Dexi5A01G0012270
- Dexi1B01G0001840
- Dexi4B01G0013350
- Dexi9B01G0044060
- DexiUA01G0002060
- Dexi1B01G0011940
- Dexi6B01G0009580
- Dexi4A01G0013220
- Dexi9A01G0000280
- Dexi4B01G0013330
- Dexi9A01G0025350
- Dexi6A01G0015550
- Dexi8A01G0010680
- Dexi9A01G0044760
- Dexi2B01G0026180
- Dexi9B01G0018780
- Dexi9A01G0017950
- Dexi8B01G0001410
- Dexi6A01G0021530
- Dexi3B01G0000430
- Dexi5B01G0028590
- Dexi8A01G0001520
- Dexi1A01G0012100
- Dexi9A01G0015980
- Dexi1B01G0011970
- Dexi5B01G0012560
- Dexi9B01G0025730
- Dexi5B01G0023880
- Dexi2A01G0027580
- Dexi6B01G0014960
- Dexi3A01G0001530
- Dexi6A01G0016180
- DexiUA01G0016650
- Dexi5B01G0014770
- DexiUA01G0002130
- Dexi9A01G0019260
- Dexi9B01G0017160
- Dexi6A01G0020810
- Dexi4A01G0013240
- Dexi3B01G0001620
- Dexi9B01G0001630
- DexiUA01G0016660
- Dexi1B01G0011960
- Dexi5B01G0015130
- Dexi2A01G0000510
- DexiUA01G0009930
- Dexi9B01G0041310
- Dexi5A01G0023660
- Dexi8B01G0014690
- Dexi7B01G0004600
- Dexi9A01G0042180
- Dexi1A01G0031800
- Dexi4A01G0013260
- Dexi9A01G0017460
- Dexi1B01G0011930
- Dexi9B01G0022470
- DexiUA01G0020310
- Dexi2A01G0020210
- Dexi2B01G0019330
- Dexi1A01G0012090
- Dexi2B01G0019000
- Dexi4B01G0013280
- Dexi2A01G0024990
- Dexi6B01G0020540
- Dexi6A01G0002950
- Dexi9A01G0026780
- Dexi6B01G0013820
- DexiUA01G0012250
- Dexi1A01G0012120
- Dexi6A01G0016200
- Dexi5A01G0028330
- Dexi2B01G0026860
- Dexi2B01G0019020
- DexiUA01G0026910
- Dexi4B01G0022430
- Dexi2B01G0019010
- Dexi1A01G0012060

Solute transport > carrier-mediated transport > BART superfamily (63):
- Dexi1A01G0013970
- Dexi1A01G0015830
- Dexi1A01G0020060
- Dexi1A01G0029470
- Dexi1B01G0013190
- Dexi1B01G0014750
- Dexi1B01G0014760
- Dexi1B01G0026010
- Dexi2A01G0009880
- Dexi2A01G0021620
- Dexi2A01G0021630
- Dexi2A01G0022480
- Dexi2A01G0022490
- Dexi2A01G0022560
- Dexi2A01G0025530
- Dexi2B01G0009180
- Dexi2B01G0009190
- Dexi2B01G0020190
- Dexi2B01G0020200
- Dexi2B01G0021000
- Dexi2B01G0021010
- Dexi2B01G0021080
- Dexi2B01G0024150
- Dexi3A01G0000030
- Dexi3A01G0002040
- Dexi3A01G0004230
- Dexi3A01G0030080
- Dexi3B01G0002050
- Dexi3B01G0004270
- Dexi4A01G0006050
- Dexi4A01G0009350
- Dexi4A01G0019690
- Dexi4B01G0004800
- Dexi4B01G0004810
- Dexi4B01G0009720
- Dexi4B01G0019210
- Dexi5A01G0021570
- Dexi5A01G0021660
- Dexi5A01G0025170
- Dexi5A01G0029870
- Dexi5A01G0029880
- Dexi5A01G0029890
- Dexi5A01G0030630
- Dexi5A01G0036890
- Dexi5B01G0021630
- Dexi5B01G0021720
- Dexi5B01G0025410
- Dexi5B01G0030210
- Dexi5B01G0030230
- Dexi5B01G0030950
- Dexi5B01G0036770
- Dexi6A01G0019200
- Dexi6B01G0018060
- Dexi6B01G0018110
- Dexi6B01G0018220
- Dexi8A01G0002100
- Dexi8B01G0001920
- Dexi9A01G0018010
- Dexi9A01G0048260
- Dexi9B01G0017660
- Dexi9B01G0047660
- DexiUA01G0017390
- DexiUA01G0020180

Solute transport > carrier-mediated transport > TOC superfamily (69):
Dexi1A01G0012910, Dexi1A01G0012920, Dexi1A01G0012930, Dexi1A01G0015090, Dexi1B01G0012210, Dexi1B01G0012220, Dexi1B01G0012230, Dexi1B01G0014100, Dexi2A01G0010460, Dexi2A01G0015530, Dexi2A01G0015540, Dexi2A01G0015550, Dexi2A01G0022710, Dexi2B01G0009810, Dexi2B01G0014520, Dexi2B01G0014530, Dexi2B01G0014540, Dexi2B01G0021260, Dexi3A01G0007350, Dexi3A01G0007360, Dexi3A01G0007410, Dexi3A01G0014970, Dexi3A01G0023410, Dexi3A01G0023430, Dexi3A01G0029650,
Dexi3A01G0029660, Dexi3B01G0007280, Dexi3B01G0007290, Dexi3B01G0007340, Dexi3B01G0015130, Dexi3B01G0024090, Dexi3B01G0024110, Dexi3B01G0030860, Dexi3B01G0030870, Dexi5A01G0001580, Dexi5A01G0016950, Dexi5A01G0019520, Dexi5A01G0024370, Dexi5A01G0029380, Dexi5A01G0034390, Dexi5A01G0039680, Dexi5B01G0001620, Dexi5B01G0014730, Dexi5B01G0017290, Dexi5B01G0017300, Dexi5B01G0017320, Dexi5B01G0019760, Dexi5B01G0024590, Dexi5B01G0029570, Dexi5B01G0034470,
Dexi5B01G0039330, Dexi6A01G0019560, Dexi6B01G0018580, Dexi8A01G0010650, Dexi8A01G0010660, Dexi8B01G0009500, Dexi8B01G0009510, Dexi9A01G0010490, Dexi9A01G0035920, Dexi9A01G0036260, Dexi9A01G0041900, Dexi9B01G0010030, Dexi9B01G0034580, Dexi9B01G0034990, Dexi9B01G0041050, Dexi9B01G0045980, DexiUA01G0020110, DexiUA01G0023830, DexiUA01G0023840

Solute transport > carrier-mediated transport > IT superfamily (30):
Dexi4B01G0013360, Dexi9B01G0021300, Dexi1B01G0030000, Dexi9A01G0029710, Dexi3A01G0031140, Dexi9B01G0028580, Dexi3B01G0032600, Dexi6B01G0015130, Dexi2A01G0012910, Dexi6A01G0017690, Dexi2B01G0012090, Dexi2B01G0019940, Dexi2A01G0021300, Dexi5B01G0010050, Dexi5A01G0009730, Dexi9B01G0049120, Dexi9B01G0046490, Dexi9A01G0049590, Dexi2B01G0019130, Dexi9A01G0021860, Dexi9A01G0047100, Dexi2A01G0020290, Dexi1A01G0028180, Dexi6A01G0016070, Dexi4A01G0013280,
Dexi1B01G0027290, Dexi1A01G0030980, Dexi2A01G0021310, Dexi2B01G0019930, Dexi6B01G0016350

Solute transport > carrier-mediated transport > CPA superfamily (52):
Dexi1B01G0023860, DexiUA01G0007010, Dexi4A01G0015400, Dexi3B01G0028740, Dexi3B01G0038580, Dexi6B01G0001700, Dexi3B01G0038680, Dexi3B01G0026260, Dexi2A01G0036160, Dexi8A01G0016560, Dexi8B01G0014860, DexiUA01G0001400, Dexi2B01G0034830, Dexi4A01G0012670, Dexi1A01G0025000, Dexi2B01G0023580, Dexi6A01G0001910, Dexi2A01G0021170, Dexi2A01G0024870, Dexi3A01G0027800, Dexi5B01G0030920, Dexi3A01G0035610, Dexi3B01G0021750, Dexi7B01G0024100, Dexi8B01G0000490,
Dexi8A01G0000520, Dexi9B01G0002300, Dexi9A01G0002550, Dexi9B01G0047830, Dexi5A01G0030610, Dexi3B01G0037470, Dexi2B01G0019800, Dexi3A01G0002760, Dexi3B01G0021210, Dexi3A01G0000480, Dexi3A01G0020680, Dexi3B01G0011430, Dexi3B01G0037480, Dexi3A01G0035600, Dexi3B01G0002850, Dexi6A01G0001920, Dexi7A01G0023480, Dexi3B01G0000540, Dexi3B01G0037530, Dexi3A01G0008910, Dexi6B01G0001680, Dexi3A01G0035660, Dexi3A01G0021170, Dexi3A01G0025550, Dexi3A01G0011300,
Dexi4B01G0015350, Dexi3B01G0009040

Solute transport > carrier-mediated transport > CDF superfamily (40):
- Dexi3B01G0002750
- Dexi1B01G0031590
- Dexi5B01G0032140
- Dexi1A01G0013240
- Dexi9B01G0044600
- Dexi3B01G0014710
- Dexi5A01G0031930
- Dexi1B01G0010070
- Dexi9A01G0041980
- Dexi7B01G0003190
- Dexi5B01G0002140
- Dexi3B01G0010230
- Dexi9B01G0032070
- Dexi3A01G0002650
- Dexi1B01G0027760
- Dexi4A01G0003430
- Dexi9A01G0035960
- Dexi9A01G0014650
- Dexi1A01G0027760
- Dexi7A01G0002290
- Dexi3A01G0010060
- Dexi1B01G0003600
- Dexi8B01G0015300
- Dexi5A01G0017130
- Dexi5A01G0002140
- Dexi1A01G0032450
- Dexi9B01G0034620
- Dexi7A01G0021360
- Dexi3A01G0014530
- Dexi1A01G0003580
- Dexi9B01G0041120
- Dexi5B01G0008560
- Dexi7B01G0022040
- Dexi4A01G0003440
- Dexi1A01G0010750
- Dexi9A01G0033260
- Dexi1B01G0012530
- Dexi5A01G0008070
- Dexi5A01G0002130
- Dexi5B01G0017460

Identifier: 24.2
Parent bin: Solute transport
Child terms with annotated genes: Solute transport > carrier-mediated transport > DMT superfamily (304); Solute transport > carrier-mediated transport > OPT family (50); Solute transport > carrier-mediated transport > ZIP family (39); Solute transport > carrier-mediated transport > VIT family (9); Solute transport > carrier-mediated transport > solute transporter (MTCC) (116); Solute transport > carrier-mediated transport > maltose transporter (MEX) (2); Solute transport > carrier-mediated transport > anion channel / anion:proton antiporter (CLC) (21); Solute transport > carrier-mediated transport > nucleoside transporter (ENT) (12); Solute transport > carrier-mediated transport > phosphate transporter (PHT2) (2); Solute transport > carrier-mediated transport > glycerate:glycolate transporter (PLGG1) (2); Solute transport > carrier-mediated transport > potassium/sodium cation transporter (HKT) (6); Solute transport > carrier-mediated transport > MFS superfamily (532); Solute transport > carrier-mediated transport > manganese/calcium cation transporter (BICAT) (9); Solute transport > carrier-mediated transport > fatty acid transporter (FAX) (3); Solute transport > carrier-mediated transport > MPC pyruvate carrier complex (8); Solute transport > carrier-mediated transport > plastidial nitrite transporter (NITR2) (2); Solute transport > carrier-mediated transport > plastidial iron permease (PIC1) (4); Solute transport > carrier-mediated transport > choline transporter (CHER/CTL1) (4); Solute transport > carrier-mediated transport > APC superfamily (308); Solute transport > carrier-mediated transport > MOP superfamily (133); Solute transport > carrier-mediated transport > BART superfamily (63); Solute transport > carrier-mediated transport > TOC superfamily (69); Solute transport > carrier-mediated transport > IT superfamily (30); Solute transport > carrier-mediated transport > CPA superfamily (52); Solute transport > carrier-mediated transport > CDF superfamily (40)
